Pathway: Citrate cycle (TCA cycle) - Chryseomicrobium aureum WGS1526
KEGG pathway cauu00020
Organism: Chryseomicrobium aureum WGS1526
Derived from the reference map by orthology, which does not show that the pathway is active here.
Only part of this genome's gene assignments is listed here.
Class: Metabolism > Carbohydrate metabolism

The citrate cycle (TCA cycle, Krebs cycle) is an important aerobic pathway for the final steps of the oxidation of carbohydrates and fatty acids. The cycle starts with acetyl-CoA, the activated form of acetate, derived from glycolysis and pyruvate oxidation for carbohydrates and from beta oxidation of fatty acids. The two-carbon acetyl group in acetyl-CoA is transferred to the four-carbon compound of oxaloacetate to form the six-carbon compound of citrate. In a series of reactions two carbons in citrate are oxidized to CO2 and the reaction pathway supplies NADH for use in the oxidative phosphorylation and other metabolic processes. The pathway also supplies important precursor metabolites including 2-oxoglutarate. At the end of the cycle the remaining four-carbon part is transformed back to oxaloacetate. According to the genome sequence data, many organisms seem to lack genes for the full cycle, but contain genes for specific segments.

Reactions
* Succinyl-CoA <=> Succinate. ATP + Succinate + CoA <=> ADP + Orthophosphate + Succinyl-CoA (R00405, EC 6.2.1.5). Catalysed by succinyl-CoA synthetase alpha subunit: sucD (ACF3OH_05740); succinyl-CoA synthetase beta subunit: sucC (ACF3OH_05735).
* Fumarate <=> (S)-Malate. (S)-Malate <=> Fumarate + H2O (R01082, EC 4.2.1.2). Catalysed by fumarate hydratase, class II: fumC (ACF3OH_02995).
* Pyruvate => Oxaloacetate. ATP + Pyruvate + HCO3- <=> ADP + Orthophosphate + Oxaloacetate (R00344, EC 6.4.1.1). Catalysed by pyruvate carboxylase: pyc (ACF3OH_05225).
